Organism: Utricularia gibba
Source: MapMan bin assignment (PLAZA 5.0)

Genes assigned to this bin (1):
- unitig_8.g4940

MapMan bin: Cell wall organisation > cellulose > cellulose synthase complex (CSC) > CSC trafficking > regulatory protein (SHOU4)
Identifier: 21.1.1.3.1
Parent bin: Cell wall organisation > cellulose > cellulose synthase complex (CSC) > CSC trafficking
